Multi-process regulation > TOR (Target Of Rapamycin) signalling > TORC complex > regulatory component RAPTOR
Brassica rapa, MapMan bin assignment (PLAZA 5.0)

Identifier: 27.10.1.2
Parent bin: Multi-process regulation > TOR (Target Of Rapamycin) signalling > TORC complex

Genes assigned to this bin (1):
- BraA03t12804Z
